Nucleotide metabolism > purines > GMP biosynthesis > AMP deaminase activities
Oryza sativa Kitaake, MapMan bin assignment (PLAZA 5.0)

Identifier: 6.1.2.1
Parent bin: Nucleotide metabolism > purines > GMP biosynthesis
Child terms with annotated genes: Nucleotide metabolism > purines > GMP biosynthesis > AMP deaminase activities > membrane-associated AMP deaminase (FAC1) (2); Nucleotide metabolism > purines > GMP biosynthesis > AMP deaminase activities > N6-methylated-AMP deaminase (MAPDA/ADAL) (1)

Nucleotide metabolism > purines > GMP biosynthesis > AMP deaminase activities > membrane-associated AMP deaminase (FAC1) (2):
- OsKitaake05g126300
- OsKitaake07g284000

Nucleotide metabolism > purines > GMP biosynthesis > AMP deaminase activities > N6-methylated-AMP deaminase (MAPDA/ADAL) (1):
- OsKitaake07g260200
